Protein biosynthesis > organelle translation machineries > mitochondrial ribosome > small subunit proteome > mtRPS4 component
Arabidopsis thaliana, MapMan bin assignment (Mercator4 X4, Ensembl Plants 39)

Identifier: 17.6.1.2.3
Parent bin: Protein biosynthesis > organelle translation machineries > mitochondrial ribosome > small subunit proteome

Genes assigned to this bin (2):
- AT2G07734 (Alpha-L RNA-binding motif/Ribosomal protein S4 family protein)
- ATMG00290
